Organism: Homo sapiens

Components:
- MYL3 (Myosin light chain 3, UniProt P08590)
- MYL6 (Myosin light polypeptide 6, UniProt P60660)
- MYH14 (Myosin-14, UniProt Q7Z406)

hu.MAP: huMAP3_03169.1
Evidence: machine learning method evidence used in automatic assertion (ECO:0008004)

Complex: Predicted complex MYH14-MYL3-MYL6
Complex Portal accession: CPX-21139